IMP biosynthesis via de novo pathway in Prevotella nigrescens CC14M

Class: Purine metabolism. Proteins placed by automatic annotation (unreviewed entries).

Sub-pathway: N(1)-(5-phospho-D-ribosyl)glycinamide from 5-phospho-alpha-D-ribose 1-diphosphate
Step 2 of 2: phosphoribosylamine--glycine ligase (EC 6.3.4.13). Genes: purD (HMPREF1173_00666, V8CQ28)
  5-phospho-beta-D-ribosylamine + glycine + ATP = N(1)-(5-phospho-beta-D-ribosyl)glycinamide + ADP + phosphate + H(+) [RHEA:17453]

Sub-pathway: N(2)-formyl-N(1)-(5-phospho-D-ribosyl)glycinamide from N(1)-(5-phospho-D-ribosyl)glycinamide (10-formyl THF route)
Step 1 of 1: phosphoribosylglycinamide formyltransferase 1 (EC 2.1.2.2). Genes: purN (HMPREF1173_01734, V8CNH6)
  N(1)-(5-phospho-beta-D-ribosyl)glycinamide + (6R)-10-formyltetrahydrofolate = N(2)-formyl-N(1)-(5-phospho-beta-D-ribosyl)glycinamide + (6S)-5,6,7,8-tetrahydrofolate + H(+) [RHEA:15053]

Sub-pathway: 5-amino-1-(5-phospho-D-ribosyl)imidazole from N(2)-formyl-N(1)-(5-phospho-D-ribosyl)glycinamide
Step 1 of 2: phosphoribosylformylglycinamidine synthase (EC 6.3.5.3). Genes: purL (HMPREF1173_00276, V8CR60)
  N(2)-formyl-N(1)-(5-phospho-beta-D-ribosyl)glycinamide + L-glutamine + ATP + H2O = 2-formamido-N(1)-(5-O-phospho-beta-D-ribosyl)acetamidine + L-glutamate + ADP + phosphate + H(+) [RHEA:17129]
Step 2 of 2: phosphoribosylformylglycinamidine cyclo-ligase (EC 6.3.3.1). Genes: HMPREF1173_00102 (V8CRD9)
  2-formamido-N(1)-(5-O-phospho-beta-D-ribosyl)acetamidine + ATP = 5-amino-1-(5-phospho-beta-D-ribosyl)imidazole + ADP + phosphate + H(+) [RHEA:23032]

Sub-pathway: 5-amino-1-(5-phospho-D-ribosyl)imidazole-4-carboxylate from 5-amino-1-(5-phospho-D-ribosyl)imidazole (N5-CAIR route)
Step 2 of 2: 5-(carboxyamino)imidazole ribonucleotide mutase (EC 5.4.99.18). Genes: purE (HMPREF1173_01847, V8CLA6)
  5-carboxyamino-1-(5-phospho-D-ribosyl)imidazole + H(+) = 5-amino-1-(5-phospho-D-ribosyl)imidazole-4-carboxylate [RHEA:13193]

Sub-pathway: 5-amino-1-(5-phospho-D-ribosyl)imidazole-4-carboxamide from 5-amino-1-(5-phospho-D-ribosyl)imidazole-4-carboxylate
Step 1 of 2: phosphoribosylaminoimidazolesuccinocarboxamide synthase (EC 6.3.2.6). Genes: purC (HMPREF1173_00099, V8CT54)
  5-amino-1-(5-phospho-D-ribosyl)imidazole-4-carboxylate + L-aspartate + ATP = (2S)-2-[5-amino-1-(5-phospho-beta-D-ribosyl)imidazole-4-carboxamido]succinate + ADP + phosphate + 2 H(+) [RHEA:22628]
Step 2 of 2: adenylosuccinate lyase (EC 4.3.2.2). Genes: HMPREF1173_01363 (V8CNH5)
  (2S)-2-[5-amino-1-(5-phospho-beta-D-ribosyl)imidazole-4-carboxamido]succinate = 5-amino-1-(5-phospho-beta-D-ribosyl)imidazole-4-carboxamide + fumarate [RHEA:23920]
  N(6)-(1,2-dicarboxyethyl)-AMP = fumarate + AMP [RHEA:16853]
